MapMan bin: Amino acid metabolism > biosynthesis > aspartate family > asparagine > L-asparaginase
Species: Oryza alta
Database: MapMan bin assignment (PLAZA 5.0)
Identifier: 4.1.2.1.2
Parent bin: Amino acid metabolism > biosynthesis > aspartate family > asparagine

Genes assigned to this bin (4):
- GWHGAZTO025317
- GWHGAZTO031827
- GWHGAZTO045812
- GWHGAZTO075380
